Organism: Phyllostachys edulis
Source: MapMan bin assignment (PLAZA 5.0)

Genes assigned to this bin (8):
PH02Gene00177, PH02Gene03539, PH02Gene06072, PH02Gene07459, PH02Gene25876, PH02Gene34444, PH02Gene42530, PH02Gene47071

MapMan bin: External stimuli response > pathogen > pattern-triggered immunity (PTI) network > bacterial elicitor response > FLS2-BAK1 flagellin receptor complex > dynamically associated protein kinase (BIK1)
Identifier: 26.9.1.1.1.3
Parent bin: External stimuli response > pathogen > pattern-triggered immunity (PTI) network > bacterial elicitor response > FLS2-BAK1 flagellin receptor complex
